One subsystem of 1823756.4 (emmamglass/ProbioticsAndWomensHealth), a genome-scale metabolic model of Peptidiphaga gingivicola: 10 reactions and 14 genes.
The model file names no subsystems; reactions are grouped by the subsystem or pathway that their identifiers have in BiGG, VMH, KEGG or MetaCyc, so a group may be only a fragment of its pathway.
Gene identifiers with a prefix, such as tpe:Tpen_0316, appear to be sequence matches in KEGG and can belong to other species.

- N-Succinyl-L-2,6-diaminopimelate + H2O <=> LL-2,6-Diaminopimelate + Succinate in the cytosol. N-Succinyl-LL-2,6-diaminoheptanedioate amidohydrolase (EC 3.5.1.18), encoded by tpe:Tpen_0316 or cej:GC089_13715.
- LL-2,6-Diaminopimelate <=> meso-2,6-Diaminopimelate in the cytosol. DAPE (EC 5.1.1.7), encoded by sanw:G7063_06345.
- meso-2,6-Diaminopimelate + UDP-N-acetylmuramoyl-L-alanyl-D-glutamate + ATP => UDP-N-acetylmuramoyl-L-alanyl-D-gamma-glutamyl-meso-2-6-diaminopimelate + ADP + Phosphate + H+ in the cytosol. Udp-N-Acetylmuramoyl-L-Alanyl-D-Glutamate:(L)-Meso-2,6-Diaminoheptanedioate Gamma-Ligase (Adp-Forming) (EC 6.3.2.13), encoded by asg:FB03_00895 or smur:BWP33_05770.
- ATP + Ala-Ala + UDP-N-acetylmuramoyl-L-alanyl-D-gamma-glutamyl-meso-2-6-diaminopimelate <=> ADP + Phosphate + H+ + UDP-N-acetylmuramoyl-L-alanyl-D-glutamyl-6-carboxy-L-lysyl-D-alanyl- D-alanine in the cytosol. UDP-N-acetylmuramoyl-L-alanyl-D-glutamyl-meso-2,6-diaminopimeloyl-D-alanyl-D-alanine synthetase (EC 6.3.2.10, 6.3.2.15), encoded by hmo:HM1_1592 or tbw:NCTC13354_00292 or net:Neut_0908.
- H+ + meso-2,6-Diaminopimelate => L-Lysine + CO2 in the cytosol. DAP-decarboxylase (EC 4.1.1.20), encoded by actt:DDD63_09290.
- L-2-Aminoadipate + 2-Oxoglutarate <=> 2-Oxoadipate + L-Glutamate in the cytosol. 2-Aminoadipic Aminotransferase (EC 2.6.1.39), encoded by actt:DDD63_11865 or kbs:EPA93_25850 or scd:Spica_0930.
- 2-Oxoglutarate + N-Succinyl-L-2,6-diaminopimelate <=> L-Glutamate + N-Succinyl-L-2-amino-6-oxopimelate in the cytosol. N-Succinyl-L-2,6-Diaminoheptanedioate:2-Oxoglutarate Amino-Transferase (EC 2.6.1.17), no gene assigned.
- tetrahydrodipicolinate + H2O + Succinyl-CoA <=> N-Succinyl-L-2-amino-6-oxopimelate + CoA in the cytosol. Succinyl-Coa:2,3,4,5-Tetrahydropyridine-2,6-Dicarboxylate N-Succinyltransferase (EC 2.3.1.117), encoded by cga:Celgi_0722.
- NAD + tetrahydrodipicolinate <=> Dihydrodipicolinate + NADH + H+ in the cytosol. (S)-2,3,4,5-tetrahydropyridine-2,6-dicarboxylate:NAD(P)+ oxidoreductase (EC 1.3.1.26), encoded by actt:DDD63_07570.
- NADP + tetrahydrodipicolinate <=> NADPH + H+ + Dihydrodipicolinate in the cytosol. (S)-2,3,4,5-tetrahydropyridine-2,6-dicarboxylate:NAD(P)+ oxidoreductase (EC 1.3.1.26), encoded by actt:DDD63_07570.

Genes: tpe:Tpen_0316, cej:GC089_13715, asg:FB03_00895, smur:BWP33_05770, actt:DDD63_11865, kbs:EPA93_25850, scd:Spica_0930, sanw:G7063_06345, cga:Celgi_0722, hmo:HM1_1592, tbw:NCTC13354_00292, net:Neut_0908, actt:DDD63_07570, actt:DDD63_09290

Subsystem: Lysine biosynthesis